Organism: Homo sapiens
Evidence: text mining, prediction, high-throughput screens or automatic expansion of pathway diagrams; not curated as such by hand

Text-mined or predicted regulation:
- MAPK14 (Mitogen-activated protein kinase 14) acts on [this gene product] [NetworKIN; PMID 17570479]
- GABPA (GA-binding protein alpha chain) induces transcription of [this gene product] [TFactS, DoRothEA confidence D; PMID 11004506]
- MYC (Myc proto-oncogene protein) induces transcription of [this gene product] [ExTRI; PMID 22956184]
- SP1 (Transcription factor Sp1) induces transcription of [this gene product] [TFactS, DoRothEA confidence D; PMID 11004506]
- Transcription factors without a cited paper, each regulates transcription of [this gene product]: CTCF [ARACNe-GTEx, PAZAR, DoRothEA confidence D]; E2F4, ETS1, FOS, FOXA1, FOXP1, GATA3, MITF, SOX2 [PAZAR, DoRothEA confidence D]; GLYR1, POU2F1 [ReMap, DoRothEA confidence D]; STAT1 [ARACNe-GTEx, JASPAR, PAZAR, DoRothEA confidence B]
- Phosphorylation at Ser209 by CDK2 [KEA; PMID 17570479]; MAPK14 [KEA; PMID 17570479]

Target: POLA1
Identifier: P09884
Protein name: DNA polymerase alpha catalytic subunit